One subsystem of EMBL GEMs Mycobacterium peregrinum CSUR P2098, a genome-scale metabolic model of Mycobacterium peregrinum CSUR P2098: 13 reactions and 1 gene.
The model file names no subsystems; reactions are grouped by the subsystem or pathway that their identifiers have in BiGG, VMH, KEGG or MetaCyc, so a group may be only a fragment of its pathway.

1. Ketogluconate transport via diffusion  extracellular to periplasm
   2-Dehydro-D-gluconate [extracellular space] ⇌ 2-Dehydro-D-gluconate [periplasm]

2. 3-methylbutanoic acid transport via diffusion (extracellular to periplasm)
   3-Methylbutanoic acid [extracellular space] ⇌ 3-Methylbutanoic acid [periplasm]
   Genes: WP_082449098.1

3. Arsenate transporter (extracellular to periplasm)
   Arsenate [extracellular space] ⇌ Arsenate [periplasm]
   Genes: WP_082449098.1

4. Fatty acid (dodecanoate) transport via facilitated irreversible diffusion (extracellular to periplasm)
   Dodecanoate (n-C12:0) [extracellular space] → Dodecanoate (n-C12:0) [periplasm]

5. Guanine transport via diffusion (extracellular to periplasm)
   Guanine [extracellular space] ⇌ Guanine [periplasm]
   Genes: WP_082449098.1

6. Hexadecenoate transport via facilitated irreversible diffusion (extracellular to periplasm)
   Hexadecenoate (n-C16:1) [extracellular space] → Hexadecenoate (n-C16:1) [periplasm]

7. 4-hydroxyphenylacetate transport via diffusion (extracellular to periplasm)
   4-Hydroxyphenylacetate [extracellular space] ⇌ 4-Hydroxyphenylacetate [periplasm]

8. Isobutyrate transport via diffusion (extracellular to periplasm)
   Isobutyrate [extracellular space] ⇌ Isobutyrate [periplasm]
   Genes: WP_082449098.1

9. Octadecenoate (n-C18:1) transport via facilitated irreversible diffusion (extracellular to periplasm)
   Octadecenoate (n-C18:1) [extracellular space] → Octadecenoate (n-C18:1) [periplasm]

10. Oxalate:Formate antiporter (extracellular to periplasm)
   Oxalate [extracellular space] ⇌ Oxalate [periplasm]
   Genes: WP_082449098.1

11. Protoheme transport irreversible out via diffusion (periplasm to extracellular)
   Protoheme [periplasm] → Protoheme [extracellular space]

12. Toluene  outer membrane porin transport
   Toluene [extracellular space] ⇌ Toluene [periplasm]
   Genes: WP_082449098.1

13. Tetradecanoate transport via facilitated irreversible diffusion (extracellular to periplasm)
   Tetradecanoate (n-C14:0) [extracellular space] → Tetradecanoate (n-C14:0) [periplasm]

Subsystem: Transport, Outer Membrane